EMBL GEMs Corynebacterium uterequi DSM 45634: TCA cycle
Organism: Corynebacterium uterequi DSM 45634
4 reactions and 3 genes.
The model file names no subsystems; reactions are grouped by the subsystem or pathway that their identifiers have in BiGG, VMH, KEGG or MetaCyc, so a group may be only a fragment of its pathway.

1. FRD5, EC 1.3.99.1
   Fumarate + Menaquinol 6 -> Succinate + Menaquinone 6  (cytosol)

2. Pyruvate carboxylase (PC), EC 6.4.1.1
   ATP + Bicarbonate + Pyruvate -> ADP + H+ + Oxaloacetate + Phosphate  (cytosol)
   Genes: WP_047259076.1 or WP_047259709.1

3. Pyruvate dehydrogenase (dihydrolipoamide dehydrogenase) reversible (PDHcr), EC 1.8.1.4
   Nicotinamide adenine dinucleotide + Dihydrolipoamide -> H+ + Nicotinamide adenine dinucleotide - reduced + Lipoamide  (cytosol)
   Genes: WP_047258869.1

4. Oxoglutarate dehydrogenase (lipoamide) (AKGDa), EC 1.2.4.2
   2-Oxoglutarate + H+ + Lipoamide <-> CO2 + S Succinyldihydrolipoamide  (cytosol)

Genes: WP_047259076.1, WP_047259709.1, WP_047258869.1